Organism: Paramylibacter kogurei. Proteins placed by automatic annotation (unreviewed entries).

Sub-pathway: UMP from uracil
Step 1 of 1: uracil phosphoribosyltransferase (EC 2.4.2.9). Genes: upp (BFP76_02465, A0A2G5K534)
  UMP + diphosphate = 5-phospho-alpha-D-ribose 1-diphosphate + uracil [RHEA:13017]

Pathway: UMP biosynthesis via salvage pathway (pyrimidine metabolism) in Paramylibacter kogurei.
